Organism: Anthoceros agrestis
Source: MapMan bin assignment (PLAZA 5.0)

Nuclease (1):
AagrBONN_evm.TU.Sc2ySwM_344.2637

Exoribonuclease (1):
AagrBONN_evm.TU.Sc2ySwM_228.2873

MapMan bin: RNA processing > RNA surveillance > non-canonical RNA decapping and decay
Identifier: 16.4.3
Parent bin: RNA processing > RNA surveillance
Child terms with annotated genes: RNA processing > RNA surveillance > non-canonical RNA decapping and decay > decapping nuclease (DXO1) (1); RNA processing > RNA surveillance > non-canonical RNA decapping and decay > exoribonuclease (RAT1/XRN2) (1)
